Archaeosine-tRNA biosynthesis in Candidatus Methanodesulfokora washburnensis

Class: tRNA modification. Proteins placed by automatic annotation (unreviewed entries).

Member: tRNA-guanine(15) transglycosylase (EC 2.4.2.48). Genes: tgtA (D6D85_13040, A0A429GFB9)
  guanosine(15) in tRNA + 7-cyano-7-carbaguanine = 7-cyano-7-carbaguanosine(15) in tRNA + guanine [RHEA:43164]
